Glycerol degradation via glycerol kinase pathway in Aquipseudomonas ullengensis

Class: Polyol metabolism. Proteins placed by automatic annotation (unreviewed entries).

Sub-pathway: sn-glycerol 3-phosphate from glycerol
Step 1 of 1: glycerol kinase (EC 2.7.1.30). Genes: glpK (H3H51_07535, A0A7W4LKP5)
  glycerol + ATP = sn-glycerol 3-phosphate + ADP + H(+) [RHEA:21644]
